UDP-alpha-D-glucuronate biosynthesis in Paracoccus salipaludis

Class: Nucleotide-sugar biosynthesis. Proteins placed by automatic annotation (unreviewed entries).

Sub-pathway: UDP-alpha-D-glucuronate from UDP-alpha-D-glucose
Step 1 of 1: UDP-glucose 6-dehydrogenase (EC 1.1.1.22). Genes: CK240_01095 (A0A2A2GNZ1)
  UDP-alpha-D-glucose + 2 NAD(+) + H2O = UDP-alpha-D-glucuronate + 2 NADH + 3 H(+) [RHEA:23596]
